Organism: Obba rivulosa. Proteins placed by automatic annotation (unreviewed entries).

Other members. Genes: OBBRIDRAFT_755954 (A0A8E2AV74), OBBRIDRAFT_816624 (A0A8E2J7R8)

Pathway: fatty acid beta-oxidation (lipid metabolism) in Obba rivulosa.
